Clusters of the STRING functional association network
Organism: Enterococcus faecium

Ribosome: rpsU, rpsP, rpmF, rpsA, rpsT, rpmG, rpmE2, efp, tet(M), rplT, rpmI, infC, rplY, rpsO, rpsD, rpmB, rplQ, rpsK, rpsM, rpmJ, secY, rplO, rpmD_2, rpsE, rplR, rplF, rpsH, rpsN, rplE, rplX_2, rplN_2, rpsQ_2, rpmC, rplP, rpsC_2, rplV, rpsS, rplB, rplW, rplD, rplC, rpsJ, tuf-2, fusA, rpsG_2, rpsL_2, rplI, rpsR, rpsF_1, rpmH, rplM, rpsI, rplK-2, rplA, rplJ, rplL
One-carbon metabolism: thyA, dfrD_1, fhs2, folA, folD, glyA
Mixed, incl. De novo UMP biosynthetic process, and Xanthine/uracil permease: CspC, AOM15809.1, lspA, RluD, pyrR, PyrP, pyrB_1, pyrC_1, carA, carB, pyrK, pyrDB_1, pyrF, pyrE, AOM15822.1, cah, oxyR, pyrDA
De novo UMP biosynthetic process: pyrR, PyrP, pyrB_1, pyrC_1, carA, carB, pyrK, pyrDB_1, pyrF, pyrE
De novo UMP biosynthetic process: pyrB_1, pyrC_1, carA, carB, pyrF
Ribosome: rpsU, rpsP, rpmF, rpsT, rpmE2, efp, rpmI, rplY, rpsO, rpsD, rpmB, rplQ, rpsK, rpsM, rpmJ, secY, rplO, rpmD_2, rpsE, rplR, rplF, rpsH, rpsN, rplE, rplX_2, rplN_2, rpsQ_2, rpmC, rplP, rpsC_2, rplV, rpsS, rplB, rplW, rplD, rplC, rpsJ, tuf-2, fusA, rpsG_2, rpsL_2, rplI, rpsR, rpsF_1, rpmH, rplM, rpsI, rplK-2, rplA, rplJ, rplL
Mixed, incl. Nucleoside metabolic process, and ABC transporter, permease: AOM15135.1, RihB, apt_2, deoD, punA_3, deoB, AOM16943.1, AOM16944.1, yufO_1, tmpC_2, cdd_1, deoC, deoA, degA_1, rsmC, ade
Mixed, incl. Pyrimidine nucleoside metabolic process, and ABC transporter, permease: deoB, AOM16943.1, AOM16944.1, yufO_1, tmpC_2, cdd_1, deoC, deoA
Adenine metabolic process, and Purine-nucleoside phosphorylase activity: AOM15135.1, RihB, apt_2, deoD, punA_3, ade
Ribosome: rpsU, rpsP, rpsT, rpmE2, rpmI, rplY, rpsO, rpsD, rpmB, rplQ, rpsK, rpsM, rpmJ, secY, rplO, rpmD_2, rpsE, rplR, rplF, rpsH, rplE, rplX_2, rplN_2, rpsQ_2, rpmC, rplP, rpsC_2, rplV, rpsS, rplB, rplW, rplD, rplC, rpsJ, rpsL_2, rplI, rpsR, rpsF_1, rpmH, rplM, rpsI, rplK-2, rplA, rplJ, rplL
Ribosome: rpsP, rpsO, rpsD, rplQ, rpsK, rpsM, rpmJ, secY, rplO, rpmD_2, rpsE, rplR, rplF, rpsH, rplE, rplX_2, rplN_2, rpsQ_2, rpmC, rplP, rpsC_2, rplV, rpsS, rplB, rplW, rplD, rplC, rpsJ, rpsL_2, rplI, rpsR, rpsF_1, rplM, rpsI, rplK-2, rplA, rplJ, rplL
Mixed, incl. Cysteine biosynthetic process, and TRAM domain: cysK, radA_1, AOM17169.1, cysE, cysS_1, mrnC, rlmB, AOM17175.1, AOM17176.1, AOM17177.1
Mixed, incl. Ribonuclease III family, and RNA polymerase sigma-70 like: mrnC, rlmB, AOM17175.1, AOM17176.1, AOM17177.1
rRNA-binding: rpsD, rpsM, secY, rplO, rpmD_2, rpsE, rplR, rplF, rpsH, rplE, rplX_2, rplN_2, rpsQ_2, rpmC, rplP, rpsC_2, rplV, rpsS, rplB, rplW, rplD, rplC, rpsJ, rpsL_2, rplM, rplJ
Mixed, incl. DNA repair, and Phosphatase activity: mprF-2, AOM15995.1, dagK_2, pepT, AOM15998.1, trmK, AOM16000.1, dnaB_1, nrdR, ErpQ, coaE, mutM, polA, AOM16008.1, AOM16009.1, AOM16011.1, AOM16012.1, Tex, AOM16844.1, yfkJ, dhaS, ruvB, ruvA, maf, mutL, mutS, ymcA, AOM16856.1, AOM16857.1, AlkD, AOM16859.1, yutG, yumC, ppi
Mixed, incl. Zinc-finger, and Ribonuclease H-like superfamily: mprF-2, AOM15995.1, dagK_2, pepT, AOM15998.1, trmK, AOM16000.1, dnaB_1, nrdR, ErpQ, coaE, mutM, polA, AOM16008.1, AOM16009.1, AOM16011.1, AOM16012.1, Tex
Mixed, incl. Zinc-finger, and DnaD domain: mprF-2, AOM15995.1, dagK_2, pepT, AOM15998.1, trmK, AOM16000.1, dnaB_1, nrdR, coaE, mutM, polA
Mixed, incl. DnaD domain, and ATP cone domain: AOM16000.1, dnaB_1, nrdR, coaE, mutM, polA
rRNA-binding: rpsD, rpsM, rplO, rpsE, rplE, rplN_2, rpsQ_2, rplP, rpsC_2, rpsS, rplB, rplW, rplD, rplC, rpsJ, rpsL_2, rplM
Mixed, incl. Regulation of RNA stability, and tRNA (adenine) methyltransferase activity: mprF-2, AOM15995.1, dagK_2, pepT, AOM15998.1, trmK
Small ribosomal subunit, and rRNA-binding: rpsD, rpsM, rpsE, rplE, rplN_2, rpsQ_2, rplP, rpsC_2, rpsS, rplD, rpsL_2
Mixed, incl. DUF218 domain, and YqgF/RNase H-like domain: AOM16008.1, AOM16009.1, AOM16011.1, AOM16012.1, Tex
Small ribosomal subunit, and rRNA-binding: rpsD, rpsE, rpsQ_2, rpsS, rplD, rpsL_2
Mixed, incl. Holliday junction helicase complex, and Mismatch repair: AOM16844.1, yfkJ, dhaS, ruvB, ruvA, maf, mutL, mutS, ymcA, AOM16856.1, AOM16857.1, AlkD, AOM16859.1, yutG, yumC, ppi
Mixed, incl. Holliday junction helicase complex, and Mismatch repair: AOM16844.1, yfkJ, dhaS, ruvB, ruvA, maf, mutL, mutS, ymcA, AOM16856.1
Holliday junction helicase complex, and Suppression of apoptosis: AOM16844.1, yfkJ, dhaS, ruvB, ruvA
Mismatch repair, and Nucleotide diphosphatase activity: maf, mutL, mutS, ymcA, AOM16856.1
Mixed, incl. Armadillo-type fold, and Cyclophilin-type peptidyl-prolyl cis-trans isomerase, conserved site: AOM16857.1, AlkD, AOM16859.1, yutG, yumC, ppi
Mixed, incl. HUH conjugative element mobility domain, and RDD family: AOM14874.1, alaS, PphA, AOM16062.1, AOM16063.1, sppA_1, AOM16065.1, prfA_1, AOM16343.1, bcr, AOM17615.1, rep_1
HUH conjugative element mobility domain, and Myosin phosphatase activity: AOM14874.1, alaS, PphA, AOM17615.1, rep_1
Mixed, incl. Cell cycle, and Peptidoglycan biosynthesis: ezrA_2, cwlC, rpoE, Pbp1B, DacA, Pbp2B, AOM15493.1, AOM17587.1, ftsW_1, AOM15776.1, AmiC, ponA, gpsB, prpA, Pbp5, Psr, FtsW3, murC, AOM16068.1, disA, DsbG, DivIVA, AOM16275.1, AOM16276.1, sepF_1, Alr2, ftsZ_1, ftsA_1, ftsQ_1, murG, murD, mraY, PbpA, ftsL, mraW, mraZ, AOM16288.1, murA1, murB, AOM16499.1, AOM16592.1, murF, ddl, AOM17095.1, mreC, mreD, SagA, murE, AOM17271.1, ytgP_2, rluB, Pbp2A, spoIIIE
Mixed, incl. Cell cycle, and Penicillin binding: ezrA_2, cwlC, rpoE, Pbp1B, DacA, Pbp2B, AOM15493.1, AOM17587.1, ftsW_1, AOM15776.1, AmiC, ponA, gpsB, prpA, Pbp5, Psr, FtsW3, murC, DivIVA, AOM16275.1, AOM16276.1, sepF_1, Alr2, ftsZ_1, ftsA_1, ftsQ_1, murG, murD, mraY, PbpA, ftsL, mraW, mraZ, AOM16288.1, murA1, murB, AOM16499.1, AOM16592.1, murF, ddl, AOM17095.1, mreC, mreD, SagA, murE, Pbp2A, spoIIIE
Peptidoglycan biosynthesis, and Cell cycle: ezrA_2, rpoE, Pbp1B, DacA, Pbp2B, AOM15493.1, AOM17587.1, ftsW_1, ponA, gpsB, Pbp5, Psr, FtsW3, murC, DivIVA, AOM16275.1, AOM16276.1, sepF_1, Alr2, ftsZ_1, ftsA_1, ftsQ_1, murG, murD, mraY, PbpA, ftsL, mraW, mraZ, AOM16288.1, murA1, murB, AOM16499.1, murF, ddl, mreC, mreD, murE, Pbp2A, spoIIIE
Peptidoglycan biosynthesis, and Reproduction: Pbp1B, DacA, Pbp2B, AOM17587.1, ftsW_1, ponA, Pbp5, Psr, FtsW3, murC, DivIVA, AOM16275.1, AOM16276.1, sepF_1, Alr2, ftsZ_1, ftsA_1, ftsQ_1, murG, murD, mraY, PbpA, ftsL, mraW, mraZ, AOM16288.1, murA1, murB, murF, ddl, murE, Pbp2A, spoIIIE
Peptidoglycan biosynthesis: Pbp1B, DacA, Pbp2B, AOM17587.1, ftsW_1, ponA, murC, murG, murD, mraY, PbpA, murA1, murB, murF, ddl, murE, Pbp2A, spoIIIE
Peptidoglycan synthesis: ftsW_1, murC, murG, murD, mraY, murA1, murB, murF, ddl, murE, spoIIIE
Peptidoglycan synthesis: murG, murD, mraY, murA1, murF, murE
Penicillin binding: Pbp1B, Pbp2B, ponA, PbpA, Pbp2A
Mixed, incl. Reproduction, and DivIVA domain: DivIVA, AOM16275.1, AOM16276.1, sepF_1, Alr2, ftsZ_1, ftsA_1, ftsQ_1, ftsL, mraW, mraZ, AOM16288.1
Reproduction, and DivIVA domain: DivIVA, sepF_1, Alr2, ftsZ_1, ftsA_1
